MapMan bin: Cell cycle organisation > mitosis and meiosis > chromatin condensation > condensin I/II complex
Species: Anthoceros agrestis
Database: MapMan bin assignment (PLAZA 5.0)
Identifier: 13.3.1.1
Parent bin: Cell cycle organisation > mitosis and meiosis > chromatin condensation
Child terms with annotated genes: Cell cycle organisation > mitosis and meiosis > chromatin condensation > condensin I/II complex > component CAP-C/SMC4 (1); Cell cycle organisation > mitosis and meiosis > chromatin condensation > condensin I/II complex > component CAP-E2/SMC2 (1)

Cell cycle organisation > mitosis and meiosis > chromatin condensation > condensin I/II complex > component CAP-C/SMC4 (1):
- AagrBONN_evm.TU.Sc2ySwM_368.939

Cell cycle organisation > mitosis and meiosis > chromatin condensation > condensin I/II complex > component CAP-E2/SMC2 (1):
- AagrBONN_evm.TU.Sc2ySwM_344.3408
